A KEGG organism pathway
Organism: Mariniflexile rhizosphaerae (Prokaryotes > Bacteria > Bacteroidota > Mariniflexile)
The steps and any description are KEGG's general ones. This genome's genes are matched to them by orthology.

[Reactions]
* L-Methionine => S-Adenosyl-L-methionine. Orthophosphate + Diphosphate + S-Adenosyl-L-methionine <=> ATP + L-Methionine + H2O (R00177, EC 2.5.1.6). Catalysed by S-adenosylmethionine synthetase: CJ739_2095.
* cis-beta-D-Glucosyl-2-hydroxycinnamate => cis-2-Hydroxycinnamate. cis-beta-D-Glucosyl-2-hydroxycinnamate + H2O <=> cis-2-Hydroxycinnamate + D-Glucose (R04998, EC 3.2.1.21). Catalysed by beta-glucosidase: CJ739_1007, CJ739_1044, CJ739_1646, CJ739_2059, CJ739_2394, CJ739_2577, CJ739_2580, CJ739_3038, CJ739_3040, CJ739_711.

Name of this pathway: Biosynthesis of various plant secondary metabolites - Mariniflexile rhizosphaerae
KEGG pathway marf00999
Class: Metabolism > Biosynthesis of other secondary metabolites
